Ribosome 50S subunit in Pacificitalea manganoxidans DY25

Genome GCF_002504165.1 (Alphaproteobacteria); 33 of 33 orthologous groups present.

- RplA, Ribosomal protein L1 (COG0081): CBW24_RS13725 (WP_088665032.1, 238 aa)
- RplB, Ribosomal protein L2 (COG0090): CBW24_RS13650 (WP_088664690.1, 280 aa)
- RplC, Ribosomal protein L3 (COG0087): CBW24_RS13665 (WP_088664693.1, 280 aa)
- RplD, Ribosomal protein L4 (COG0088): CBW24_RS13660 (WP_088664692.1, 206 aa)
- RplE, Ribosomal protein L5 (COG0094): CBW24_RS13605 (WP_088664682.1, 187 aa)
- RplF, Ribosomal protein L6P/L9E (COG0097): CBW24_RS13590 (WP_088664679.1, 177 aa)
- RplI, Ribosomal protein L9 (COG0359): CBW24_RS08185 (WP_088664075.1, 207 aa)
- RplJ, Ribosomal protein L10 (COG0244): CBW24_RS13720 (WP_088665031.1, 172 aa)
- RplK, Ribosomal protein L11 (COG0080): CBW24_RS13730 (WP_088665033.1, 142 aa)
- RplL, Ribosomal protein L7/L12 (COG0222): CBW24_RS13715 (WP_088665030.1, 126 aa)
- RplM, Ribosomal protein L13 (COG0102): CBW24_RS09285 (WP_088663710.1, 154 aa)
- RplN, Ribosomal protein L14 (COG0093): CBW24_RS13615 (WP_005621870.1, 122 aa)
- RplO, Ribosomal protein L15 (COG0200): CBW24_RS13565 (WP_097373890.1, 157 aa)
- RplP, Ribosomal protein L16/L10AE (COG0197): CBW24_RS13630 (WP_088664686.1, 137 aa)
- RplQ, Ribosomal protein L17 (COG0203): CBW24_RS13535 (WP_088664669.1, 139 aa)
- RplR, Ribosomal protein L18 (COG0256): CBW24_RS13585 (WP_088664678.1, 119 aa)
- RplS, Ribosomal protein L19 (COG0335): CBW24_RS02580 (WP_088662412.1, 125 aa)
- RplT, Ribosomal protein L20 (COG0292): CBW24_RS13250 (WP_088664619.1, 121 aa)
- RplU, Ribosomal protein L21 (COG0261): CBW24_RS10920 (WP_097373592.1, 214 aa)
- RplV, Ribosomal protein L22 (COG0091): CBW24_RS13640 (WP_088664688.1, 126 aa)
- RplW, Ribosomal protein L23 (COG0089): CBW24_RS13655 (WP_088664691.1, 98 aa)
- RplX, Ribosomal protein L24 (COG0198): CBW24_RS13610 (WP_088664683.1, 101 aa)
- RplY, Ribosomal protein L25 (general stress protein Ctc) (COG1825): CBW24_RS04835 (WP_088662229.1, 213 aa)
- RpmA, Ribosomal protein L27 (COG0211): CBW24_RS10915 (WP_088661608.1, 89 aa)
- RpmB, Ribosomal protein L28 (COG0227): CBW24_RS02760 (WP_088662585.1, 96 aa)
- RpmC, Ribosomal protein L29 (COG0255): CBW24_RS13625 (WP_088664685.1, 68 aa)
- RpmD, Ribosomal protein L30/L7E (COG1841): CBW24_RS13575 (WP_088664676.1, 62 aa)
- RpmE, Ribosomal protein L31 (COG0254): CBW24_RS02575 (WP_088662413.1, 73 aa)
- RpmF, Ribosomal protein L32 (COG0333): CBW24_RS06395 (WP_088661985.1, 68 aa)
- RpmG, Ribosomal protein L33 (COG0267): CBW24_RS11810 (WP_009572866.1, 55 aa)
- RpmH, Ribosomal protein L34 (COG0230): CBW24_RS13430 (WP_012177012.1, 44 aa)
- RpmI, Ribosomal protein L35 (COG0291): CBW24_RS13255 (WP_088664620.1, 66 aa)
- RpmJ, Ribosomal protein L36 (COG0257): CBW24_RS18245 (WP_005850168.1, 41 aa)
